5-phospho-alpha-D-ribose 1-diphosphate biosynthesis in Streptomonospora nanhaiensis

Class: Metabolic intermediate biosynthesis. Proteins placed by automatic annotation (unreviewed entries).

Sub-pathway: 5-phospho-alpha-D-ribose 1-diphosphate from D-ribose 5-phosphate (route I)
Step 1 of 1: ribose-phosphate diphosphokinase (EC 2.7.6.1). Genes: prs (HNR12_002433, A0A853BNG0)
  D-ribose 5-phosphate + ATP = 5-phospho-alpha-D-ribose 1-diphosphate + AMP + H(+) [RHEA:15609]
